Riboflavin/FAD biosynthesis in Mycobacterium ulcerans Agy99

Genome GCF_000013925.1 (Actinomycetota); 7 of 12 orthologous groups present.

- ribA, GTP cyclohydrolase II (COG0807; EC 3.5.4.25): MUL_RS09640 (WP_011739905.1, 425 aa), MUL_RS15055 (WP_011740778.1, 365 aa)
  GTP + 4 H2O = 2,5-diamino-6-hydroxy-4-(5-phosphoribosylamino)-pyrimidine + formate + 2 phosphate + 3 H(+)
- ArfB, 2-amino-5-formylamino-6-ribosylaminopyrimidin-4-one 5'-monophosphate deformylase (COG1402; EC 3.5.1.102): MUL_RS04350 (WP_011739045.1, 250 aa)
  2-amino-5-formylamino-6-(5-phospho-D-ribosylamino)pyrimidin-4(3H)-one + H2O = 2,5-diamino-6-(1-D-ribosylamino)pyrimidin-4(3H)-one 5'-phosphate + formate + H(+)
- RibD1, Diaminohydroxyphosphoribosylaminopyrimidine deaminase (COG0117; EC 3.5.4.26): MUL_RS09620 (WP_011739901.1, 339 aa)
  2,5-diamino-6-hydroxy-4-(5-phosphoribosylamino)-pyrimidine + H2O + H(+) = 5-amino-6-(5-phospho-D-ribosylamino)uracil + NH4(+)
- RibD2, 5-amino-6-(5-phosphoribosylamino)uracil reductase (COG1985; EC 1.1.1.193): MUL_RS09620 (WP_011739901.1, 339 aa), MUL_RS17235 (WP_011741106.1, 260 aa)
  5-amino-6-(5-phospho-D-ribitylamino)uracil + NADP(+) = 5-amino-6-(5-phospho-D-ribosylamino)uracil + NADPH + H(+)
- RibB, 3,4-dihydroxy-2-butanone 4-phosphate synthase (COG0108; EC 4.1.99.12): MUL_RS09640 (WP_011739905.1, 425 aa), MUL_RS15055 (WP_011740778.1, 365 aa)
  D-ribulose 5-phosphate = (2S)-2-hydroxy-3-oxobutyl phosphate + formate + H(+)
- RibE, 6,7-dimethyl-8-ribityllumazine synthase (COG0054; EC 2.5.1.78): MUL_RS09645 (WP_011739906.1, 160 aa)
  (2S)-2-hydroxy-3-oxobutyl phosphate + 5-amino-6-(D-ribitylamino)uracil = 6,7-dimethyl-8-(1-D-ribityl)lumazine + phosphate + 2 H2O + H(+)
- RibF1, FAD synthase (COG0196; EC 2.7.7.2): MUL_RS11335 (WP_011740179.1, 324 aa)
  FMN + ATP + H(+) = FAD + diphosphate
Not found in this genome: gch3 (COG2429), RibC (COG0307), RibCA (COG1731), RifK (COG1339), RibL (COG0615)
